Organism: Trypanosoma equiperdum. Proteins placed by automatic annotation (unreviewed entries).

Sub-pathway: D-glyceraldehyde 3-phosphate and beta-D-fructose 6-phosphate from D-ribose 5-phosphate and D-xylulose 5-phosphate (non-oxidative stage)
Step 2 of 3: transaldolase (EC 2.2.1.2). Genes: TEOVI_000802100 (A0A1G4I5N4)
  D-sedoheptulose 7-phosphate + D-glyceraldehyde 3-phosphate = D-erythrose 4-phosphate + beta-D-fructose 6-phosphate [RHEA:17053]

Sub-pathway: D-ribulose 5-phosphate from D-glucose 6-phosphate (oxidative stage)
Step 1 of 3: glucose-6-phosphate dehydrogenase (NADP(+)) (EC 1.1.1.49); glucose-6-phosphate dehydrogenase [NAD(P)(+)] (EC 1.1.1.363). Genes: TEOVI_000647100 (A0A1G4I249)
  D-glucose 6-phosphate + NADP(+) = 6-phospho-D-glucono-1,5-lactone + NADPH + H(+) [RHEA:15841]
Step 2 of 3: 6-phosphogluconolactonase (EC 3.1.1.31). Genes: TEOVI_000230900 (A0A1G4IEB9)
  6-phospho-D-glucono-1,5-lactone + H2O = 6-phospho-D-gluconate + H(+) [RHEA:12556]
Step 3 of 3: phosphogluconate dehydrogenase (NADP(+)-dependent, decarboxylating) (EC 1.1.1.44). Genes: TEOVI_000448100 (A0A1G4IK52)
  6-phospho-D-gluconate + NADP(+) = D-ribulose 5-phosphate + CO2 + NADPH [RHEA:10116]

Pathway: pentose phosphate pathway (carbohydrate degradation) in Trypanosoma equiperdum.
